Nitrogen metabolism in Litoreibacter albidus DSM 26922
Subsystem of EMBL GEMs Litoreibacter albidus DSM 26922, a genome-scale metabolic model of Litoreibacter albidus DSM 26922. It holds 9 reactions and 8 genes.
The model file names no subsystems; reactions are grouped by the subsystem or pathway that their identifiers have in BiGG, VMH, KEGG or MetaCyc, so a group may be only a fragment of its pathway.

reaction | equation | compartment | EC | gene rule | PMID
Allantoinase | Allantoin + H2O => Allantoate + H+ | cytosol | 3.5.2.5 | WP_089946928.1 or WP_089947923.1 | -
L-glutamate ferredoxin oxidoreductase | 2-Oxoglutarate + L-Glutamine + 2 H+ + 2 Reduced ferredoxin => 2 L-Glutamate + 2 Oxidized ferredoxin | cytosol | 1.4.7.1 | WP_089946520.1 | -
GLYCL 2 | CO2 + 5,10-Methylenetetrahydrofolate + NADH + Ammonium => Glycine + NAD+ + 5,6,7,8-Tetrahydrofolate | cytosol | 2.1.2.10 | WP_089948003.1 or WP_089948065.1 | -
Carboxylic acid dissociation | CO2 + H2O <=> Carbonic acid | cytosol | - | WP_089946480.1 | -
Ferredoxin-nitrate reductase | 2 H+ + Nitrate + 2 Reduced ferredoxin => H2O + Nitrite + 2 Oxidized ferredoxin | cytosol | 1.7.7.2 | WP_089947970.1 | -
Nitrate reductase (Ubiquinol-8) | Ubiquinol-8 [cytosol] + Nitrate [periplasm] => Ubiquinone-8 [cytosol] + H2O [periplasm] + Nitrite [periplasm] | several | - | - | -
Nitrite Reductase (Ubiquinole-8, periplasm) | 3 Ubiquinol-8 [cytosol] + 2 H+ [periplasm] + Nitrite [periplasm] => 3 Ubiquinone-8 [cytosol] + 2 H2O [periplasm] + Ammonium [periplasm] | several | - | - | -
Nitrite Reductase (Menaquinole-8, periplasm) | 3 Menaquinol 8 [cytosol] + 2 H+ [periplasm] + Nitrite [periplasm] => 3 Menaquinone 8 [cytosol] + 2 H2O [periplasm] + Ammonium [periplasm] | several | - | - | -
Ureidoglycolate hydrolase | 2 H+ + H2O + (-)-Ureidoglycolate => CO2 + Glyoxylate + 2 Ammonium | cytosol | 3.5.3.19 | WP_089946930.1 | -

Genes: WP_089946928.1, WP_089947923.1, WP_089946520.1, WP_089948003.1, WP_089948065.1, WP_089946480.1, WP_089947970.1, WP_089946930.1